Glyoxylate cycle in Polynucleobacter hirudinilacicola

Class: Carbohydrate metabolism. Proteins placed by automatic annotation (unreviewed entries).

Sub-pathway: (S)-malate from isocitrate
Step 2 of 2: malate synthase (EC 2.3.3.9). Genes: glcB (B6A14_07030, A0A210RX57)
  glyoxylate + acetyl-CoA + H2O = (S)-malate + CoA + H(+) [RHEA:18181]
